# Cagra.1508s0138 targets

Organism: Capsella grandiflora
Source: PlantRegMap
Method: promoter scan with the factor's binding motif, no further support

Genes with the motif in their promoter (264):
Cagra.0001s0025, Cagra.0003s0007, Cagra.0004s0025, Cagra.0050s0044, Cagra.0053s0027, Cagra.0056s0001, Cagra.0062s0042, Cagra.0076s0003, Cagra.0084s0042, Cagra.0084s0058, Cagra.0090s0018, Cagra.0094s0004, Cagra.0096s0018, Cagra.0114s0005, Cagra.0133s0095, Cagra.0147s0019, Cagra.0147s0057, Cagra.0202s0054, Cagra.0210s0011, Cagra.0239s0002, Cagra.0248s0093, Cagra.0259s0004, Cagra.0301s0066, Cagra.0301s0113, Cagra.0334s0022,
Cagra.0342s0045, Cagra.0407s0008, Cagra.0427s0003, Cagra.0430s0034, Cagra.0448s0009, Cagra.0483s0027, Cagra.0487s0019, Cagra.0493s0014, Cagra.0495s0027, Cagra.0537s0001, Cagra.0542s0042, Cagra.0542s0051, Cagra.0566s0018, Cagra.0568s0242, Cagra.0575s0002, Cagra.0605s0062, Cagra.0605s0104, Cagra.0618s0002, Cagra.0622s0003, Cagra.0622s0004, Cagra.0666s0025, Cagra.0666s0026, Cagra.0683s0001, Cagra.0684s0003, Cagra.0684s0037,
Cagra.0698s0011, Cagra.0698s0012, Cagra.0698s0029, Cagra.0716s0039, Cagra.0799s0105, Cagra.0824s0009, Cagra.0824s0016, Cagra.0824s0062, Cagra.0824s0126, Cagra.0824s0127, Cagra.0860s0007, Cagra.0860s0029, Cagra.0897s0017, Cagra.0897s0073, Cagra.0897s0086, Cagra.0917s0032, Cagra.0917s0036, Cagra.0917s0069, Cagra.0925s0057, Cagra.0926s0060, Cagra.0926s0096, Cagra.0926s0118, Cagra.10221s0017, Cagra.10304s0008, Cagra.1043s0003,
Cagra.10445s0001, Cagra.1085s0012, Cagra.1120s0004, Cagra.1131s0008, Cagra.1150s0031, Cagra.11694s0001, Cagra.1209s0007, Cagra.1211s0004, Cagra.12215s0004, Cagra.1226s0005, Cagra.1226s0035, Cagra.1226s0073, Cagra.1232s0017, Cagra.12385s0003, Cagra.1264s0014, Cagra.12893s0001, Cagra.1300s0003, Cagra.13073s0001, Cagra.1310s0016, Cagra.13170s0002, Cagra.1317s0020, Cagra.1365s0057, Cagra.1365s0124, Cagra.13726s0004, Cagra.1383s0010,
Cagra.1383s0012, Cagra.1383s0063, Cagra.1390s0021, Cagra.1390s0026, Cagra.1398s0039, Cagra.1399s0002, Cagra.14044s0003, Cagra.1459s0001, Cagra.1472s0011, Cagra.14740s0001, Cagra.15036s0048, Cagra.1508s0012, Cagra.1511s0003, Cagra.15158s0003, Cagra.1517s0007, Cagra.15225s0006, Cagra.1531s0001, Cagra.15542s0003, Cagra.1561s0001, Cagra.1562s0045, Cagra.15951s0001, Cagra.1626s0050, Cagra.1629s0042, Cagra.1642s0079, Cagra.1655s0016,
Cagra.1671s0158, Cagra.1671s0200, Cagra.1671s0244, Cagra.1671s0269, Cagra.1671s0302, Cagra.1671s0360, Cagra.1671s0367, Cagra.1671s0368, Cagra.1681s0053, Cagra.1681s0054, Cagra.1681s0055, Cagra.1695s0031, Cagra.1696s0039, Cagra.1696s0049, Cagra.1718s0020, Cagra.17504s0001, Cagra.1752s0003, Cagra.1777s0007, Cagra.17854s0001, Cagra.18132s0001, Cagra.1822s0034, Cagra.1822s0037, Cagra.1822s0045, Cagra.1822s0046, Cagra.1838s0042,
Cagra.1838s0043, Cagra.1857s0001, Cagra.1884s0003, Cagra.1914s0008, Cagra.1914s0017, Cagra.1914s0023, Cagra.1917s0005, Cagra.1917s0014, Cagra.1960s0013, Cagra.1981s0008, Cagra.1981s0011, Cagra.1981s0024, Cagra.1981s0025, Cagra.2007s0022, Cagra.20881s0001, Cagra.20943s0007, Cagra.2108s0011, Cagra.2117s0042, Cagra.2175s0043, Cagra.2179s0054, Cagra.2235s0017, Cagra.2238s0003, Cagra.2238s0012, Cagra.2238s0014, Cagra.2238s0060,
Cagra.2240s0027, Cagra.2240s0034, Cagra.2248s0010, Cagra.2281s0026, Cagra.2337s0010, Cagra.2350s0036, Cagra.2350s0051, Cagra.2350s0055, Cagra.2455s0003, Cagra.2455s0007, Cagra.2471s0025, Cagra.2515s0039, Cagra.2516s0015, Cagra.2519s0061, Cagra.2564s0023, Cagra.2566s0012, Cagra.2611s0001, Cagra.2623s0002, Cagra.2692s0029, Cagra.2793s0009, Cagra.2799s0001, Cagra.2858s0002, Cagra.2858s0003, Cagra.2864s0003, Cagra.2935s0006,
Cagra.3055s0001, Cagra.3055s0009, Cagra.3132s0015, Cagra.3138s0003, Cagra.3145s0008, Cagra.3166s0001, Cagra.3356s0023, Cagra.3467s0035, Cagra.3474s0009, Cagra.3501s0149, Cagra.3514s0002, Cagra.3517s0014, Cagra.3545s0004, Cagra.3706s0044, Cagra.3706s0059, Cagra.3756s0010, Cagra.3790s0013, Cagra.3807s0046, Cagra.3930s0006, Cagra.3957s0023, Cagra.3981s0002, Cagra.4006s0022, Cagra.4082s0033, Cagra.4095s0002, Cagra.4111s0008,
Cagra.4137s0016, Cagra.4240s0001, Cagra.4247s0024, Cagra.4268s0012, Cagra.4290s0012, Cagra.4297s0003, Cagra.4331s0005, Cagra.4354s0018, Cagra.4395s0070, Cagra.4395s0184, Cagra.4669s0005, Cagra.4673s0003, Cagra.4739s0002, Cagra.4909s0001, Cagra.4961s0011, Cagra.5222s0008, Cagra.5224s0007, Cagra.5249s0021, Cagra.5560s0001, Cagra.5575s0008, Cagra.5641s0029, Cagra.5641s0030, Cagra.5647s0034, Cagra.5742s0003, Cagra.5862s0012,
Cagra.5996s0003, Cagra.6197s0016, Cagra.6296s0005, Cagra.6372s0001, Cagra.7079s0003, Cagra.7079s0004, Cagra.7094s0002, Cagra.7094s0014, Cagra.7352s0004, Cagra.7793s0004, Cagra.7865s0004, Cagra.8085s0007, Cagra.8436s0004, Cagra.8496s0001
